Pyrimidine salvage in Jiella pelagia HL-NP1

Genome GCF_026898155.1 (Alphaproteobacteria); 5 of 11 orthologous groups present.

- Cdd, Cytidine deaminase (COG0295; EC 3.5.4.5): OH818_RS10795 (WP_268882978.1, 142 aa)
- SsnA, Cytosine deaminase (COG0402; EC 3.5.4.1): OH818_RS15325 (WP_268879459.1, 464 aa), OH818_RS19855 (WP_268880175.1, 327 aa), OH818_RS19915 (WP_268880186.1, 512 aa), OH818_RS20410 (WP_268880281.1, 486 aa), OH818_RS23695 (WP_268880793.1, 410 aa)
- Upp, Uracil phosphoribosyltransferase (COG0035; EC 2.4.2.9): OH818_RS16365 (WP_268879616.1, 209 aa)
- DeoA, Thymidine phosphorylase (COG0213; EC 2.4.2.4): OH818_RS10805 (WP_268882980.1, 436 aa), OH818_RS22935 (WP_268880672.1, 701 aa)
- URH1, Pyrimidine-specific ribonucleoside hydrolase (COG1957; EC 3.2.2.8): OH818_RS06480 (WP_268883640.1, 316 aa)
Not found in this genome: PyrR (COG2065), Udk (COG0572), NrdB (COG0208), NrdA (COG0209), Tdk (COG1435), Udp (COG2820)
